MapMan bin: Chromatin organisation > histone chaperone activities > FACT histone chaperone complex > component SSRP
Species: Cucumis sativus
Database: MapMan bin assignment (MapMan store resource 536)
Identifier: 12.2.2.2
Parent bin: Chromatin organisation > histone chaperone activities > FACT histone chaperone complex

Genes assigned to this bin (1):
- csav3_3g041690
